Flagellar assembly - Terrirhizobium terrae
KEGG pathway asit02040
Organism: Terrirhizobium terrae (Prokaryotes > Bacteria > Alphaproteobacteria > Terrirhizobium)
Projected from a reference pathway through KEGG orthologs, so not all of it need apply to this organism.
Class: Cellular Processes > Cell motility

Genes
* N7E02_18895: flagellar hook-basal body complex protein FliE [K02408]
* fliF (N7E02_18820): (GenBank) flagellar basal-body MS-ring/collar protein FliF [K02409]
* fliG (N7E02_18845): (GenBank) flagellar motor switch protein FliG [K02410]
* fliI (N7E02_18875): (GenBank) flagellar protein export ATPase FliI [K02412; EC 7.4.2.8]
* N7E02_18925: flagellar basal body-associated FliL family protein [K02415]
* N7E02_18855: FliM/FliN family flagellar motor switch protein [K02416]
* N7E02_08075: FliM/FliN family flagellar motor switch protein [K02417]
* fliN (N7E02_18850): (GenBank) flagellar motor switch protein FliN [K02417]
* fliP (N7E02_18930): (GenBank) flagellar type III secretion system pore protein FliP [K02419]
* fliQ (N7E02_19050): (GenBank) flagellar biosynthesis protein FliQ [K02420]
* fliR (N7E02_19060): (GenBank) flagellar biosynthetic protein FliR [K02421]
* flhA (N7E02_19055): (GenBank) flagellar biosynthesis protein FlhA [K02400]
* flhB (N7E02_18840): (GenBank) flagellar biosynthesis protein FlhB [K02401]
* flgA (N7E02_18905): (GenBank) flagellar basal body P-ring formation chaperone FlgA [K02386]
* flgB (N7E02_18885): (GenBank) flagellar basal body rod protein FlgB [K02387]
* flgC (N7E02_18890): (GenBank) flagellar basal body rod protein FlgC [K02388]
* flgD (N7E02_19045): (GenBank) flagellar hook assembly protein FlgD [K02389]
* N7E02_19020: flagellar hook protein FlgE [K02390]
* flgG (N7E02_18900): (GenBank) flagellar basal-body rod protein FlgG [K02392]
* flgH (N7E02_18920): (GenBank) flagellar basal body L-ring protein FlgH [K02393]
* N7E02_18910: flagellar basal body P-ring protein FlgI [K02394]
* N7E02_19030: flagellar hook-associated family protein [K02397]
* N7E02_18945: flagellin [K02406]
* N7E02_18980: flagellin [K02406]
* motA (N7E02_18860): (GenBank) flagellar motor stator protein MotA [K02556]
* N7E02_18990: MotB family protein [K02557]
* N7E02_18635: amino acid ABC transporter substrate-binding protein [K02424]
* rpoN (N7E02_17730): (GenBank) RNA polymerase factor sigma-54 [K03092]
